# Other types of O-glycan biosynthesis - Helicoverpa zea (corn earworm)
KEGG pathway hze00514
Organism: Helicoverpa zea (corn earworm) (Eukaryotes > Animals > Insects > Lepidoptera)
The steps and any description are KEGG's general ones. This genome's genes are matched to them by orthology.
Class: Metabolism > Glycan biosynthesis and metabolism

Reactions
- UDP-alpha-D-galactose + Procollagen 5-hydroxy-L-lysine <=> UDP + 5-(D-Galactosyloxy)-L-lysine-procollagen (R03380, EC 2.4.1.50). Catalysed by collagen beta-1,O-galactosyltransferase: Cap-d3 (124644793).
- UDP-N-acetyl-D-galactosamine + [Protein]-L-serine <=> UDP + Tn antigen (R05907, EC 2.4.1.41). Catalysed by polypeptide N-acetylgalactosaminyltransferase: 124629569, Pgant7 (124629988), 124632413, Pgant9 (124637294), 124637517, Pgant5 (124638659), 124639229, Pgant35A (124645461).
- UDP-D-galactose + Tn antigen <=> UDP + Thomsen-Friedenreich antigen (R05908, EC 2.4.1.122). Catalysed by glycoprotein-N-acetylgalactosamine 3-beta-galactosyltransferase: C1GalTA (124637529).
- Dolichyl phosphate D-mannose + [Protein]-L-serine <=> Dolichyl phosphate + G13027 (R07620, EC 2.4.1.109). Catalysed by dolichyl-phosphate-mannose-protein mannosyltransferase: twisted (124640384), rt (124645666).
- UDP-D-xylose + G13051 <=> UDP + G03532 (R09290, EC 2.4.2.42). Catalysed by UDP-D-xylose:beta-D-glucoside alpha-1,3-D-xylosyltransferase: shams (124640039).
- GDP-L-fucose + [Protein]-L-serine <=> GDP + G13052 (R09295, EC 2.4.1.221). Catalysed by peptide-O-fucosyltransferase: pofut2 (124644175), pofut1 (124645724).
- UDP-N-acetyl-D-glucosamine + G13052 <=> UDP + G13053 (R09296, EC 2.4.1.222). Catalysed by fringe: Fng (124631448).
- UDP-N-acetyl-D-glucosamine + [Protein]-L-serine <=> UDP + G12573 (R09304, EC 2.4.1.255). Catalysed by protein O-GlcNAc transferase: sxc (124633692), 124645176; EGF domain-specific O-GlcNAc transferase: Eogt (124646131).
- UDP-D-glucose + [Protein]-L-serine <=> UDP + G13051 (R09315, EC 2.4.1.376). Catalysed by EGF-domain serine glucosyl/xylosyltransferase: 124636764.
- UDP-D-glucose + G13052 <=> UDP + G10981 (R09316, EC 2.4.1.-). Catalysed by UDP-glucose:O-linked fucose beta-1,3-glucosyltransferase: 124631013.

Other genes on the map
- FucTB (124633527): alpha-(1,3)-fucosyltransferase 10 isoform X1 [K09669; EC 2.4.1.221]
